# Fatty acid biosynthesis - Meyerozyma guilliermondii
KEGG pathway pgu00061
Organism: Meyerozyma guilliermondii (Eukaryotes > Fungi > Ascomycetes > Pichiomycetes)
The steps and any description are KEGG's general ones. This genome's genes are matched to them by orthology.
Class: Metabolism > Lipid metabolism

Fatty acid biosynthesis, elongation (module M00083, complete in this genome)
Step 1: Acetyl-[acyl-carrier protein] + Malonyl-[acyl-carrier protein] => Acetoacetyl-[acp]. Acetyl-[acyl-carrier protein] + Malonyl-[acyl-carrier protein] <=> Acetoacetyl-[acp] + CO2 + Acyl-carrier protein (R04355, EC 2.3.1.179, 2.3.1.86). Catalysed by fatty acid synthase subunit alpha, fungi type: PGUG_02105; 3-oxoacyl-[acyl-carrier-protein] synthase II: PGUG_01824.
Step 2: Acetoacetyl-[acp] <=> (3R)-3-Hydroxybutanoyl-[acyl-carrier protein]. (3R)-3-Hydroxybutanoyl-[acyl-carrier protein] + NADP+ <=> Acetoacetyl-[acp] + NADPH + H+ (R04533, EC 1.1.1.100, 2.3.1.86). Catalysed by 3-oxoacyl-[acyl-carrier protein] reductase: PGUG_03250; fatty acid synthase subunit alpha, fungi type: PGUG_02105.
Step 3: (3R)-3-Hydroxybutanoyl-[acyl-carrier protein] <=> But-2-enoyl-[acyl-carrier protein]. (3R)-3-Hydroxybutanoyl-[acyl-carrier protein] <=> But-2-enoyl-[acyl-carrier protein] + H2O (R04428, EC 2.3.1.86, 4.2.1.-). Catalysed by fatty acid synthase subunit beta, fungi type: PGUG_02173; 3-hydroxyacyl-thioester dehydratase, fungi type: PGUG_04573.
Step 4: But-2-enoyl-[acyl-carrier protein] <=> Butyryl-[acp]. Butyryl-[acp] + NADP+ <=> But-2-enoyl-[acyl-carrier protein] + NADPH + H+ (R04430, EC 2.3.1.86, 1.3.1.-). Catalysed by fatty acid synthase subunit beta, fungi type: PGUG_02173; mitochondrial enoyl-[acyl-carrier protein] reductase / trans-2-enoyl-CoA reductase: PGUG_01862, PGUG_05322.
Step 5: Butyryl-[acp] + Malonyl-[acyl-carrier protein] => 3-Oxohexanoyl-[acp]. Butyryl-[acp] + Malonyl-[acyl-carrier protein] <=> 3-Oxohexanoyl-[acp] + CO2 + Acyl-carrier protein (R04952, EC 2.3.1.179, 2.3.1.86). Catalysed by fatty acid synthase subunit alpha, fungi type: PGUG_02105; 3-oxoacyl-[acyl-carrier-protein] synthase II: PGUG_01824.
Step 6: 3-Oxohexanoyl-[acp] <=> (3R)-3-Hydroxyhexanoyl-[acyl-carrier protein]. (3R)-3-Hydroxyhexanoyl-[acyl-carrier protein] + NADP+ <=> 3-Oxohexanoyl-[acp] + NADPH + H+ (R04953, EC 1.1.1.100, 2.3.1.86). Catalysed by 3-oxoacyl-[acyl-carrier protein] reductase: PGUG_03250; fatty acid synthase subunit alpha, fungi type: PGUG_02105.
Step 7: (3R)-3-Hydroxyhexanoyl-[acyl-carrier protein] <=> trans-Hex-2-enoyl-[acp]. (3R)-3-Hydroxyhexanoyl-[acyl-carrier protein] <=> trans-Hex-2-enoyl-[acp] + H2O (R04954, EC 2.3.1.86, 4.2.1.-). Catalysed by fatty acid synthase subunit beta, fungi type: PGUG_02173; 3-hydroxyacyl-thioester dehydratase, fungi type: PGUG_04573.
Step 8: trans-Hex-2-enoyl-[acp] <=> Hexanoyl-[acp]. Hexanoyl-[acp] + NADP+ <=> trans-Hex-2-enoyl-[acp] + NADPH + H+ (R04956, EC 2.3.1.86, 1.3.1.-). Catalysed by fatty acid synthase subunit beta, fungi type: PGUG_02173; mitochondrial enoyl-[acyl-carrier protein] reductase / trans-2-enoyl-CoA reductase: PGUG_01862, PGUG_05322.
Step 9: Hexanoyl-[acp] + Malonyl-[acyl-carrier protein] => 3-Oxooctanoyl-[acp]. Hexanoyl-[acp] + Malonyl-[acyl-carrier protein] <=> 3-Oxooctanoyl-[acp] + CO2 + Acyl-carrier protein (R04957, EC 2.3.1.179, 2.3.1.86). Catalysed by fatty acid synthase subunit alpha, fungi type: PGUG_02105; 3-oxoacyl-[acyl-carrier-protein] synthase II: PGUG_01824.
Step 10: 3-Oxooctanoyl-[acp] <=> (3R)-3-Hydroxyoctanoyl-[acyl-carrier protein]. (3R)-3-Hydroxyoctanoyl-[acyl-carrier protein] + NADP+ <=> 3-Oxooctanoyl-[acp] + NADPH + H+ (R04536, EC 1.1.1.100, 2.3.1.86). Catalysed by 3-oxoacyl-[acyl-carrier protein] reductase: PGUG_03250; fatty acid synthase subunit alpha, fungi type: PGUG_02105.
Step 11: (3R)-3-Hydroxyoctanoyl-[acyl-carrier protein] <=> trans-Oct-2-enoyl-[acp]. (3R)-3-Hydroxyoctanoyl-[acyl-carrier protein] <=> trans-Oct-2-enoyl-[acp] + H2O (R04537, EC 2.3.1.86, 4.2.1.-). Catalysed by fatty acid synthase subunit beta, fungi type: PGUG_02173; 3-hydroxyacyl-thioester dehydratase, fungi type: PGUG_04573.
Step 12: trans-Oct-2-enoyl-[acp] <=> Octanoyl-[acp]. Octanoyl-[acp] + NADP+ <=> trans-Oct-2-enoyl-[acp] + NADPH + H+ (R04959, EC 2.3.1.86, 1.3.1.-). Catalysed by fatty acid synthase subunit beta, fungi type: PGUG_02173; mitochondrial enoyl-[acyl-carrier protein] reductase / trans-2-enoyl-CoA reductase: PGUG_01862, PGUG_05322.
Step 13: Octanoyl-[acp] + Malonyl-[acyl-carrier protein] => 3-Oxodecanoyl-[acp]. Octanoyl-[acp] + Malonyl-[acyl-carrier protein] <=> 3-Oxodecanoyl-[acp] + CO2 + Acyl-carrier protein (R04960, EC 2.3.1.179, 2.3.1.86). Catalysed by fatty acid synthase subunit alpha, fungi type: PGUG_02105; 3-oxoacyl-[acyl-carrier-protein] synthase II: PGUG_01824.
Step 14: 3-Oxodecanoyl-[acp] <=> (3R)-3-Hydroxydecanoyl-[acyl-carrier protein]. (3R)-3-Hydroxydecanoyl-[acyl-carrier protein] + NADP+ <=> 3-Oxodecanoyl-[acp] + NADPH (R04534, EC 1.1.1.100, 2.3.1.86). Catalysed by 3-oxoacyl-[acyl-carrier protein] reductase: PGUG_03250; fatty acid synthase subunit alpha, fungi type: PGUG_02105.
Step 15: (3R)-3-Hydroxydecanoyl-[acyl-carrier protein] <=> trans-Dec-2-enoyl-[acp]. (3R)-3-Hydroxydecanoyl-[acyl-carrier protein] <=> trans-Dec-2-enoyl-[acp] + H2O (R04535, EC 2.3.1.86, 4.2.1.-). Catalysed by fatty acid synthase subunit beta, fungi type: PGUG_02173; 3-hydroxyacyl-thioester dehydratase, fungi type: PGUG_04573.
Step 16: trans-Dec-2-enoyl-[acp] <=> Decanoyl-[acp]. Decanoyl-[acp] + NADP+ <=> trans-Dec-2-enoyl-[acp] + NADPH + H+ (R04962, EC 2.3.1.86, 1.3.1.-). Catalysed by fatty acid synthase subunit beta, fungi type: PGUG_02173; mitochondrial enoyl-[acyl-carrier protein] reductase / trans-2-enoyl-CoA reductase: PGUG_01862, PGUG_05322.
Step 17: Decanoyl-[acp] + Malonyl-[acyl-carrier protein] => 3-Oxododecanoyl-[acp]. Decanoyl-[acp] + Malonyl-[acyl-carrier protein] <=> 3-Oxododecanoyl-[acp] + CO2 + Acyl-carrier protein (R04963, EC 2.3.1.179, 2.3.1.86). Catalysed by fatty acid synthase subunit alpha, fungi type: PGUG_02105; 3-oxoacyl-[acyl-carrier-protein] synthase II: PGUG_01824.
Step 18: 3-Oxododecanoyl-[acp] <=> (3R)-3-Hydroxydodecanoyl-[acyl-carrier protein]. (3R)-3-Hydroxydodecanoyl-[acyl-carrier protein] + NADP+ <=> 3-Oxododecanoyl-[acp] + NADPH + H+ (R04964, EC 1.1.1.100, 2.3.1.86). Catalysed by 3-oxoacyl-[acyl-carrier protein] reductase: PGUG_03250; fatty acid synthase subunit alpha, fungi type: PGUG_02105.
Step 19: (3R)-3-Hydroxydodecanoyl-[acyl-carrier protein] <=> trans-Dodec-2-enoyl-[acp]. (3R)-3-Hydroxydodecanoyl-[acyl-carrier protein] <=> trans-Dodec-2-enoyl-[acp] + H2O (R04965, EC 2.3.1.86, 4.2.1.-). Catalysed by fatty acid synthase subunit beta, fungi type: PGUG_02173; 3-hydroxyacyl-thioester dehydratase, fungi type: PGUG_04573.
Step 20: trans-Dodec-2-enoyl-[acp] <=> Dodecanoyl-[acyl-carrier protein]. Dodecanoyl-[acyl-carrier protein] + NADP+ <=> trans-Dodec-2-enoyl-[acp] + NADPH + H+ (R04725, EC 2.3.1.86, 1.3.1.-). Catalysed by fatty acid synthase subunit beta, fungi type: PGUG_02173; mitochondrial enoyl-[acyl-carrier protein] reductase / trans-2-enoyl-CoA reductase: PGUG_01862, PGUG_05322.
Step 21: Dodecanoyl-[acyl-carrier protein] + Malonyl-[acyl-carrier protein] => 3-Oxotetradecanoyl-[acp]. Dodecanoyl-[acyl-carrier protein] + Malonyl-[acyl-carrier protein] <=> 3-Oxotetradecanoyl-[acp] + CO2 + Acyl-carrier protein (R04726, EC 2.3.1.179, 2.3.1.86). Catalysed by fatty acid synthase subunit alpha, fungi type: PGUG_02105; 3-oxoacyl-[acyl-carrier-protein] synthase II: PGUG_01824.
Step 22: 3-Oxotetradecanoyl-[acp] <=> (3R)-3-Hydroxytetradecanoyl-[acyl-carrier protein]. (3R)-3-Hydroxytetradecanoyl-[acyl-carrier protein] + NADP+ <=> 3-Oxotetradecanoyl-[acp] + NADPH + H+ (R04566, EC 1.1.1.100, 2.3.1.86). Catalysed by 3-oxoacyl-[acyl-carrier protein] reductase: PGUG_03250; fatty acid synthase subunit alpha, fungi type: PGUG_02105.
Step 23: (3R)-3-Hydroxytetradecanoyl-[acyl-carrier protein] <=> trans-Tetradec-2-enoyl-[acp]. (3R)-3-Hydroxytetradecanoyl-[acyl-carrier protein] <=> trans-Tetradec-2-enoyl-[acp] + H2O (R04568, EC 2.3.1.86, 4.2.1.-). Catalysed by fatty acid synthase subunit beta, fungi type: PGUG_02173; 3-hydroxyacyl-thioester dehydratase, fungi type: PGUG_04573.
Step 24: trans-Tetradec-2-enoyl-[acp] <=> Tetradecanoyl-[acp]. Tetradecanoyl-[acp] + NADP+ <=> trans-Tetradec-2-enoyl-[acp] + NADPH + H+ (R04967, EC 2.3.1.86, 1.3.1.-). Catalysed by fatty acid synthase subunit beta, fungi type: PGUG_02173; mitochondrial enoyl-[acyl-carrier protein] reductase / trans-2-enoyl-CoA reductase: PGUG_01862, PGUG_05322.
Step 25: Tetradecanoyl-[acp] + Malonyl-[acyl-carrier protein] => 3-Oxohexadecanoyl-[acp]. Tetradecanoyl-[acp] + Malonyl-[acyl-carrier protein] <=> 3-Oxohexadecanoyl-[acp] + CO2 + Acyl-carrier protein (R04968, EC 2.3.1.179, 2.3.1.86). Catalysed by fatty acid synthase subunit alpha, fungi type: PGUG_02105; 3-oxoacyl-[acyl-carrier-protein] synthase II: PGUG_01824.
Step 26: 3-Oxohexadecanoyl-[acp] <=> (3R)-3-Hydroxypalmitoyl-[acyl-carrier protein]. (3R)-3-Hydroxypalmitoyl-[acyl-carrier protein] + NADP+ <=> 3-Oxohexadecanoyl-[acp] + NADPH + H+ (R04543, EC 1.1.1.100, 2.3.1.86). Catalysed by 3-oxoacyl-[acyl-carrier protein] reductase: PGUG_03250; fatty acid synthase subunit alpha, fungi type: PGUG_02105.
Step 27: (3R)-3-Hydroxypalmitoyl-[acyl-carrier protein] <=> trans-Hexadec-2-enoyl-[acp]. (3R)-3-Hydroxypalmitoyl-[acyl-carrier protein] <=> trans-Hexadec-2-enoyl-[acp] + H2O (R04544, EC 2.3.1.86, 4.2.1.-). Catalysed by fatty acid synthase subunit beta, fungi type: PGUG_02173; 3-hydroxyacyl-thioester dehydratase, fungi type: PGUG_04573.
Step 28: trans-Hexadec-2-enoyl-[acp] <=> Hexadecanoyl-[acp]. Hexadecanoyl-[acp] + NADP+ <=> trans-Hexadec-2-enoyl-[acp] + NADPH + H+ (R04970, EC 2.3.1.86, 1.3.1.-). Catalysed by fatty acid synthase subunit beta, fungi type: PGUG_02173; mitochondrial enoyl-[acyl-carrier protein] reductase / trans-2-enoyl-CoA reductase: PGUG_01862, PGUG_05322.

Fatty acid biosynthesis, initiation (module M00082, complete in this genome)
Step 1: Acetyl-CoA <=> Malonyl-CoA. ATP + Acetyl-CoA + HCO3- <=> ADP + Orthophosphate + Malonyl-CoA (R00742, EC 6.4.1.2). Catalysed by acetyl-CoA carboxylase / biotin carboxylase 1: PGUG_00805.
Step 2: Malonyl-CoA => Malonyl-[acyl-carrier protein]. Malonyl-CoA + Acyl-carrier protein <=> CoA + Malonyl-[acyl-carrier protein] (R01626, EC 2.3.1.39, 2.3.1.86). Catalysed by [acyl-carrier-protein] S-malonyltransferase: PGUG_04086; fatty acid synthase subunit beta, fungi type: PGUG_02173.
Step 3: From the substrate of step 1: Acetyl-CoA => Acetyl-[acyl-carrier protein]. Acetyl-CoA + Acyl-carrier protein <=> CoA + Acetyl-[acyl-carrier protein] (R01624, EC 2.3.1.86). Catalysed by fatty acid synthase subunit beta, fungi type: PGUG_02173.
Step 4: Acetyl-[acyl-carrier protein] + Malonyl-[acyl-carrier protein] => Acetoacetyl-[acp]. Reaction R04355 (PGUG_02105, PGUG_01824), as in step 1 of module M00083.

Further reactions
- Hexadecanoic acid => Palmitoyl-CoA. ATP + Hexadecanoic acid + CoA <=> AMP + Palmitoyl-CoA + Diphosphate (R01280, EC 6.2.1.3). Catalysed by long-chain-fatty-acid---CoA ligase: PGUG_02895, PGUG_01679, PGUG_04686, PGUG_01748.
- Acyl-[acyl-carrier protein] + Malonyl-[acyl-carrier protein] => 3-Oxoacyl-[acyl-carrier protein]. Acyl-[acyl-carrier protein] + Malonyl-[acyl-carrier protein] <=> 3-Oxoacyl-[acyl-carrier protein] + CO2 + Acyl-carrier protein (R02768, EC 2.3.1.179). Catalysed by 3-oxoacyl-[acyl-carrier-protein] synthase II: PGUG_01824.
- 3-Oxoacyl-[acyl-carrier protein] <=> (3R)-3-Hydroxyacyl-[acyl-carrier protein]. (3R)-3-Hydroxyacyl-[acyl-carrier protein] + NADP+ <=> 3-Oxoacyl-[acyl-carrier protein] + NADPH + H+ (R02767, EC 1.1.1.100). Catalysed by 3-oxoacyl-[acyl-carrier protein] reductase: PGUG_03250.
- (3R)-3-Hydroxyacyl-[acyl-carrier protein] <=> trans-2,3-Dehydroacyl-[acyl-carrier protein]. (3R)-3-Hydroxyacyl-[acyl-carrier protein] <=> trans-2,3-Dehydroacyl-[acyl-carrier protein] + H2O (R10208, EC 4.2.1.-). Catalysed by 3-hydroxyacyl-thioester dehydratase, fungi type: PGUG_04573.
- trans-2,3-Dehydroacyl-[acyl-carrier protein] <=> Acyl-[acyl-carrier protein]. Acyl-[acyl-carrier protein] + NADP+ <=> trans-2,3-Dehydroacyl-[acyl-carrier protein] + NADPH + H+ (R01404, EC 1.3.1.-). Catalysed by fatty acid synthase subunit beta, fungi type: PGUG_02173; mitochondrial enoyl-[acyl-carrier protein] reductase / trans-2-enoyl-CoA reductase: PGUG_01862, PGUG_05322.
- Hexadecanoyl-[acp] + Malonyl-[acyl-carrier protein] => 3-Oxostearoyl-[acp]. Hexadecanoyl-[acp] + Malonyl-[acyl-carrier protein] <=> 3-Oxostearoyl-[acp] + Acyl-carrier protein + CO2 (R07762, EC 2.3.1.179). Catalysed by 3-oxoacyl-[acyl-carrier-protein] synthase II: PGUG_01824.
- 3-Oxostearoyl-[acp] <=> (3R)-3-Hydroxyoctadecanoyl-[acyl-carrier protein]. 3-Oxostearoyl-[acp] + NADPH + H+ <=> (3R)-3-Hydroxyoctadecanoyl-[acyl-carrier protein] + NADP+ (R07763, EC 1.1.1.100). Catalysed by 3-oxoacyl-[acyl-carrier protein] reductase: PGUG_03250.
- Hexadecanoyl-[acp] => Palmitoyl-CoA. Hexadecanoyl-[acp] + CoA <=> Palmitoyl-CoA + Acyl-carrier protein (R10700, EC 2.3.1.86). Catalysed by fatty acid synthase subunit beta, fungi type: PGUG_02173.
- Long-chain fatty acid => Long-chain acyl-CoA. ATP + Long-chain fatty acid + CoA <=> AMP + Diphosphate + Long-chain acyl-CoA (R00390, EC 6.2.1.3). Catalysed by long-chain-fatty-acid---CoA ligase: PGUG_02895, PGUG_01679, PGUG_04686, PGUG_01748.
- Malonyl-CoA + Acetyl-CoA => Long-chain acyl-CoA. Acetyl-CoA + n Malonyl-CoA + 2n NADPH + 4n H+ <=> Long-chain acyl-CoA + n CoA + n CO2 + 2n NADP+ + n H2O (R05190, EC 2.3.1.86). Catalysed by fatty acid synthase subunit alpha, fungi type: PGUG_02105; fatty acid synthase subunit beta, fungi type: PGUG_02173.

Other genes on the map
- PGUG_00711: hypothetical protein [K03955]
- PGUG_04160: hypothetical protein [K03955]

Modules complete in this genome
- beta-Oxidation, acyl-CoA synthesis (M00086)
- Fatty acid biosynthesis, initiation (M00082)
- Fatty acid biosynthesis, elongation (M00083)
- Fatty acid biosynthesis in mitochondria, fungi (M00874)
